A KEGG organism pathway
Organism: Corynebacterium auris (Prokaryotes > Bacteria > Actinomycetota > Corynebacterium)
Genes are placed on KEGG's reference pathway by orthology. The organism may not use every step.
Only part of this genome's gene assignments is listed here.

Reactions:
* L-Selenocysteine => L-Alanine + Hydrogen selenide. L-Selenocysteine + Reduced acceptor <=> Hydrogen selenide + L-Alanine + Acceptor (R03599, EC 4.4.1.16). Catalysed by cysteine desulfurase / selenocysteine lyase: csd (CAURIS_05915).
* Selenate => Adenylyl selenate. ATP + Selenate <=> Diphosphate + Adenylyl selenate (R04929, EC 2.7.7.4). Catalysed by sulfate adenylyltransferase subunit 1: cysNC (CAURIS_10135); sulfate adenylyltransferase subunit 2: cysD (CAURIS_10140).
* Selenohomocysteine => L-Selenomethionine. Selenohomocysteine + 5-Methyltetrahydropteroyltri-L-glutamate <=> L-Selenomethionine + Tetrahydropteroyltri-L-glutamate (R09365, EC 2.1.1.14). Catalysed by 5-methyltetrahydropteroyltriglutamate--homocysteine methyltransferase: metE (CAURIS_00125).
* L-Selenomethionine => Selenomethionyl-tRNA(Met). ATP + L-Selenomethionine + tRNA(Met) <=> AMP + Diphosphate + Selenomethionyl-tRNA(Met) (R04773, EC 6.1.1.10). Catalysed by methionyl-tRNA synthetase: metG (CAURIS_03615).
* Selenite => Hydrogen selenide. Hydrogen selenide + 3 NADP+ + 3 H2O <=> Selenite + 3 NADPH + 5 H+ (R03596, EC 1.8.1.9). Catalysed by thioredoxin reductase (NADPH): trxB (CAURIS_11385).
* Methylselenic acid => Methaneselenol. 2 NADPH + 2 H+ + Methylselenic acid <=> 2 NADP+ + 2 H2O + Methaneselenol (R09372, EC 1.8.1.9). Catalysed by thioredoxin reductase (NADPH): trxB.

The pathway described above: Selenocompound metabolism - Corynebacterium auris
KEGG pathway caui00450
Class: Metabolism > Metabolism of other amino acids
